D-ribose degradation in Corynebacterium hiratae

Class: Carbohydrate metabolism. Proteins placed by automatic annotation (unreviewed entries).

Sub-pathway: D-ribose 5-phosphate from beta-D-ribopyranose
Step 2 of 2: ribokinase (EC 2.7.1.15). Genes: rbsK (FNY97_02685, A0A553G1F6)
  D-ribose + ATP = D-ribose 5-phosphate + ADP + H(+) [RHEA:13697]
